A KEGG organism pathway
Organism: Amycolatopsis albispora (Prokaryotes > Bacteria > Actinomycetota > Amycolatopsis)
Projected from a reference pathway through KEGG orthologs, so not all of it need apply to this organism.

Reaction sequence 1:
Step 1: L-Aspartate => Iminoaspartate. L-Aspartate + Oxygen <=> Iminoaspartate + Hydrogen peroxide (R00481, EC 1.4.3.16). Catalysed by L-aspartate oxidase: A4R43_17555.
Step 2: Iminoaspartate => Quinolinate. Quinolinate + 2 H2O + Orthophosphate <=> Iminoaspartate + Glycerone phosphate (R04292, EC 2.5.1.72). Catalysed by quinolinate synthase: A4R43_17560.
Step 3: Quinolinate => Nicotinate D-ribonucleotide. Nicotinate D-ribonucleotide + Diphosphate + CO2 <=> Quinolinate + 5-Phospho-alpha-D-ribose 1-diphosphate (R03348, EC 2.4.2.19). Catalysed by nicotinate-nucleotide pyrophosphorylase (carboxylating): A4R43_17550.
Step 4: Nicotinate D-ribonucleotide <=> Deamino-NAD+. ATP + Nicotinate D-ribonucleotide <=> Diphosphate + Deamino-NAD+ (R03005, EC 2.7.7.18). Catalysed by nicotinate-nucleotide adenylyltransferase: A4R43_39320.
Step 5: Deamino-NAD+ => NAD+. ATP + Deamino-NAD+ + L-Glutamine + H2O <=> AMP + Diphosphate + NAD+ + L-Glutamate (R00257, EC 6.3.5.1). Catalysed by NAD+ synthase (glutamine-hydrolysing): A4R43_22190.

Further reactions:
* Maleic acid <=> Fumarate (R01087, EC 5.2.1.1). Catalysed by maleate isomerase: A4R43_22780.
* Succinate semialdehyde => Succinate. Succinate semialdehyde + NAD+ + H2O <=> Succinate + NADH + H+ (R00713, EC 1.2.1.16). Catalysed by succinate-semialdehyde dehydrogenase / glutarate-semialdehyde dehydrogenase: A4R43_02080, gabD2 (A4R43_07670), gabD2 (A4R43_16260), A4R43_22805.
* Succinate semialdehyde => Succinate. Succinate semialdehyde + NADP+ + H2O <=> Succinate + NADPH + H+ (R00714, EC 1.2.1.16, 1.2.1.79). Catalysed by succinate-semialdehyde dehydrogenase / glutarate-semialdehyde dehydrogenase: A4R43_02080, gabD2, A4R43_22805.
* Nicotinate D-ribonucleotide <=> Nicotinate. Nicotinate D-ribonucleotide + Diphosphate + ADP + Orthophosphate <=> Nicotinate + 5-Phospho-alpha-D-ribose 1-diphosphate + ATP + H2O + H+ (R01724, EC 6.3.4.21). Catalysed by nicotinate phosphoribosyltransferase: A4R43_36305.
* Nicotinate D-ribonucleotide => Nicotinate D-ribonucleoside. Nicotinate D-ribonucleotide + H2O <=> Nicotinate D-ribonucleoside + Orthophosphate (R03346, EC 3.1.3.5). Catalysed by 5'-nucleotidase: A4R43_31250; 5'-nucleotidase: A4R43_25895; 5'/3'-nucleotidase: A4R43_05465.
* Nicotinate D-ribonucleoside <=> Nicotinate. Nicotinate D-ribonucleoside + Orthophosphate <=> Nicotinate + alpha-D-Ribose 1-phosphate + H+ (R02295, EC 2.4.2.1). Catalysed by purine-nucleoside phosphorylase: A4R43_34955.
* Deamino-NAD+ => Nicotinate D-ribonucleotide. Deamino-NAD+ + H2O <=> AMP + Nicotinate D-ribonucleotide (R03004, EC 3.6.1.22). Catalysed by NAD+ diphosphatase: A4R43_36035.
* Nicotinamide => Nicotinate. Nicotinamide + H2O <=> Nicotinate + Ammonia (R01268, EC 3.5.1.19). Catalysed by nicotinamidase/pyrazinamidase: A4R43_06490, A4R43_36300.
* NAD+ => Nicotinamide D-ribonucleotide. NAD+ + H2O <=> AMP + Nicotinamide D-ribonucleotide (R00103, EC 3.6.1.22). Catalysed by NAD+ diphosphatase: A4R43_36035.
* Nicotinamide D-ribonucleotide <=> NAD+. ATP + Nicotinamide D-ribonucleotide <=> Diphosphate + NAD+ (R00137, EC 2.7.7.18). Catalysed by nicotinate-nucleotide adenylyltransferase: A4R43_39320.
* NAD+ => NADP+. ATP + NAD+ <=> ADP + NADP+ (R00104, EC 2.7.1.23). Catalysed by NAD+ kinase: ppnK (A4R43_14230).
* NAD+ <=> NADP+. NADPH + NAD+ <=> NADP+ + NADH (R00112, EC 1.6.1.1). Catalysed by NAD(P) transhydrogenase: A4R43_39385.
* NAD+ <=> NADP+. NADPH + NAD+ + H+ <=> NADP+ + NADH + H+ (R13176, EC 7.1.1.1). Catalysed by proton-translocating NAD(P)+ transhydrogenase subunit alpha: A4R43_18120, A4R43_18125; proton-translocating NAD(P)+ transhydrogenase subunit beta: A4R43_18115.
* Nicotinamide D-ribonucleotide => Nicotinate D-ribonucleotide. Nicotinamide D-ribonucleotide + H2O <=> Nicotinate D-ribonucleotide + Ammonia (R02322, EC 3.5.1.42). Catalysed by nicotinamide-nucleotide amidase: A4R43_41305.
* Nicotinamide D-ribonucleotide => Nicotinamide-beta-riboside. Nicotinamide D-ribonucleotide + H2O <=> Nicotinamide-beta-riboside + Orthophosphate (R02323, EC 3.1.3.5). Catalysed by 5'-nucleotidase: A4R43_31250; 5'-nucleotidase: A4R43_25895; 5'/3'-nucleotidase: A4R43_05465.
* Nicotinamide-beta-riboside <=> Nicotinamide. Nicotinamide-beta-riboside + Orthophosphate <=> Nicotinamide + alpha-D-Ribose 1-phosphate (R02294, EC 2.4.2.1). Catalysed by purine-nucleoside phosphorylase: A4R43_34955.

Name of this pathway: Nicotinate and nicotinamide metabolism - Amycolatopsis albispora
KEGG pathway aab00760
Class: Metabolism > Metabolism of cofactors and vitamins

Modules complete in this genome:
* NAD biosynthesis, aspartate => quinolinate => NAD (M00115)
